AGORA2 Bacteroides pyogenes DSM20611: Pyrimidine synthesis
Organism: Bacteroides pyogenes DSM20611
24 reactions and 19 genes.

reaction | equation | compartment | EC | gene rule | PMID
Carbamoyl-Phosphate Synthase (Glutamine-Hydrolysing) | 2 ATP + L-glutamine + H2O + Bicarbonate → 2 ADP + Carbamoyl phosphate + L-glutamate + 2 H+ + phosphate | cytosol | 6.3.5.5 | g.207059.CDS.998 | -
aspartate carbamoyltransferase | L-aspartate + Carbamoyl phosphate → N-Carbamoyl-L-aspartate + H+ + phosphate | cytosol | 2.1.3.2 | g.207059.CDS.1946 or g.207059.CDS.2281 | -
Dihydroorotase | (S)-dihydroorotate + H2O ⇌ N-Carbamoyl-L-aspartate + H+ | cytosol | 3.5.2.3 | g.207059.CDS.381 or g.207059.CDS.2139 | -
CTP Synthase (Glutamine) | ATP + L-glutamine + H2O + UTP → ADP + CTP + L-glutamate + 2 H+ + phosphate | cytosol | 6.3.4.2 | g.207059.CDS.998 or g.207059.CDS.2706 | -
dihydoorotic acid dehydrogenase (quinone8) | (S)-dihydroorotate + Ubiquinone-8 → Orotate + Ubiquinol-8 | cytosol | 1.3.5.2 | g.207059.CDS.2096 and g.207059.CDS.2647 | -
Orotidine-5-phosphate pyrophosphate phosphoribosyltransferase | Orotate + 5-Phospho-alpha-D-ribose 1-diphosphate → Orotidine 5-phosphate + Diphosphate | cytosol | 2.4.2.10 | g.207059.CDS.2481 or g.207059.CDS.2840 | -
Orotidine-5-Phosphate Decarboxylase | H+ + Orotidine 5-phosphate → CO2 + UMP | cytosol | 4.1.1.23 | g.207059.CDS.1379 | -
dihydroorotic acid (menaquinone-8) | (S)-dihydroorotate + Menaquinone 8 → Menaquinol 8 + Orotate | cytosol | 1.3.5.2 | g.207059.CDS.2647 and g.207059.CDS.2096 | -
thymidine kinase GTPThymidine | GTP + Thymidine → dTMP + GDP + H+ | cytosol | 2.7.1.21 | - | -
Uridine Kinase (ATP:Uridine) | ATP + Uridine → ADP + H+ + UMP | cytosol | 2.7.1.213, 2.7.1.48 | (g.207059.CDS.900 or g.207059.CDS.2839) or g.207059.CDS.3025 | -
cytidine kinase (dCTP:Cytidine) | Cytidine + dCTP → CMP + dCDP + H+ | cytosol | 2.7.1.48 | g.207059.CDS.3025 | -
cytidine kinase (dUTP:Cytidine) | Cytidine + dUTP → CMP + dUDP + H+ | cytosol | 2.7.1.48 | g.207059.CDS.3025 | -
cytidine kinase (dATP:Cytidine) | Cytidine + dATP → CMP + dADP + H+ | cytosol | 2.7.1.48 | g.207059.CDS.3025 | -
cytidine kinase (dGTP:Cytidine) | Cytidine + dGTP → CMP + dGDP + H+ | cytosol | 2.7.1.48 | g.207059.CDS.3025 | -
cytidine kinase (dTTP:Cytidine) | Cytidine + dTTP → CMP + dTDP + H+ | cytosol | 2.7.1.48 | g.207059.CDS.3025 | -
uridine kinase (GTP:Uridine) | GTP + Uridine → GDP + H+ + UMP | cytosol | 2.7.1.48 | (g.207059.CDS.2839 or g.207059.CDS.900) or g.207059.CDS.3025 | -
uridine kinase (ITP:Uridine) | ITP(3-) + Uridine → H+ + IDP(3-) + UMP | cytosol | 2.7.1.48 | (g.207059.CDS.2839 or g.207059.CDS.900) or g.207059.CDS.3025 | -
uridine kinase (UTP:Uridine) | Uridine + UTP → H+ + UDP + UMP | cytosol | 2.7.1.48 | g.207059.CDS.3025 | -
uridine kinase (dCTP:Uridine) | dCTP + Uridine → dCDP + H+ + UMP | cytosol | 2.7.1.48 | g.207059.CDS.3025 | -
uridine kinase (dUTP:Uridine) | dUTP + Uridine → dUDP + H+ + UMP | cytosol | 2.7.1.48 | g.207059.CDS.3025 | -
uridine kinase (dATP:Uridine) | dATP + Uridine → dADP + H+ + UMP | cytosol | 2.7.1.48 | g.207059.CDS.3025 | -
uridine kinase (dGTP:Uridine) | dGTP + Uridine → dGDP + H+ + UMP | cytosol | 2.7.1.48 | g.207059.CDS.3025 | -
uridine kinase (dTTP:Uridine) | dTTP + Uridine → dTDP + H+ + UMP | cytosol | 2.7.1.48 | g.207059.CDS.3025 | -
yUMP synthetase | alpha-D-Ribose 5-phosphate + uracil ⇌ H2O + Pseudouridine 5-phosphate | cytosol | 4.2.1.70 | (g.207059.CDS.1088 and g.207059.CDS.1464) or (g.207059.CDS.583 and g.207059.CDS.855 and unknown genes and g.207059.CDS.2803 and unknown gene) | -